Organism: Devosia soli. Proteins placed by automatic annotation (unreviewed entries).

Sub-pathway: D-alanine from L-alanine
Step 1 of 1: alanine racemase (EC 5.1.1.1). Genes: VW35_03180 (A0A0F5LHX8)
  L-alanine = D-alanine [RHEA:20249]

Pathway: D-alanine biosynthesis (amino-acid biosynthesis) in Devosia soli.
